Hydrogen sulfide biosynthesis in Ewingella americana ATCC 33852

Class: Sulfur metabolism. Proteins placed by automatic annotation (unreviewed entries).

Sub-pathway: sulfite from sulfate
Step 1 of 3: sulfate adenylyltransferase (EC 2.7.7.4). Genes: cysD (GEAM_0369, A0A085GNV9), cysN (GEAM_0370, A0A085GNW0)
  sulfate + ATP + H(+) = adenosine 5'-phosphosulfate + diphosphate [RHEA:18133]
Step 2 of 3: adenylyl-sulfate kinase (EC 2.7.1.25). Genes: cysC (GEAM_0371, A0A085GNW1)
  adenosine 5'-phosphosulfate + ATP = 3'-phosphoadenylyl sulfate + ADP + H(+) [RHEA:24152]
Step 3 of 3: phosphoadenylyl-sulfate reductase (thioredoxin) (EC 1.8.4.8). Genes: cysH (GEAM_0366, A0A085GNV6)
  [thioredoxin]-disulfide + sulfite + adenosine 3',5'-bisphosphate + 2 H(+) = [thioredoxin]-dithiol + 3'-phosphoadenylyl sulfate [RHEA:11724]

Sub-pathway: hydrogen sulfide from sulfite (NADPH route)
Step 1 of 1: assimilatory sulfite reductase (NADPH) (EC 1.8.1.2). Genes: cysJ (GEAM_0364, A0A085GNV4), cysI (GEAM_0365, A0A085GNV5)
  hydrogen sulfide + 3 NADP(+) + 3 H2O = sulfite + 3 NADPH + 4 H(+) [RHEA:13801]
